Organism: Zea mays CML103
Source: MaizeGDB_E2P2_CML103 E2P2 pathway table (computationally predicted pathway/genome database)

Steps:
1. an acyl-[acyl-carrier protein] + H2O => a fatty acid + a soluble [acyl-carrier protein] + H+ (EC 3.1.2.14)
   enzyme: oleoyl-[acyl-carrier-protein] hydrolase, encoded by Zm00021ab023290, Zm00021ab023300, Zm00021ab094960, Zm00021ab102800, Zm00021ab274650, Zm00021ab281340, Zm00021ab306210, Zm00021ab323250, Zm00021ab364920, Zm00021ab383700, Zm00021ab392050, Zm00021ab441150

Genes (12): Zm00021ab023290, Zm00021ab023300, Zm00021ab094960, Zm00021ab102800, Zm00021ab274650, Zm00021ab281340, Zm00021ab306210, Zm00021ab323250, Zm00021ab364920, Zm00021ab383700, Zm00021ab392050, Zm00021ab441150

Pathway name: acyl-[acyl-carrier protein] thioesterase pathway

Identifier: PWY-5142
Synonyms: acyl-ACP thioesterase pathway; acyl-[acp] thioesterase pathway
Pathway class: Fatty Acid and Lipid Biosynthesis
Linked pathways: a fatty acid -> long-chain fatty acid activation
Evidence in the reference record: computational

Summary (from the reference record of this pathway):
Acyl-ACP thioesterase releases free fatty acids from Acyl-ACPs, synthesized from de novo fatty acid biosynthesis (see fatty acid elongation -- saturated). The reaction terminates fatty acid biosynthesis. In plants, fatty acid biosynthesis occurs in the plastid and thus requires plastid-localized acyl-ACP thioesterases. The main products of acyl-ACP thioesterase are oleate (C18:0) and to a lesser extent palmitate (C16:0) in the vegetative tissues of all plants. The released free fatty acids are re-esterified to coenzyme A in the plastid envelope and exported out of plastid. There are two isoforms of acyl-ACP thioesterase, FatA and FatB. Substrate specificity of these isoforms determines the chain length and level of saturated fatty acids in plants. The highest activity of FatA is with C18:1-ACP. FatA has very low activities towards other acyl-ACPs when compared with C18:1-ACP. FatB has highest activity with C16:0-ACP. It also has significant high activity with C18:1-ACP, followed by C18:0-ACP and C16:1-ACP. Kinetics studies of FatA and FatB indicate that their substrate specificities with different acyl-ACPs came from the Kcat values, rather than from Km. Km values of the two isoforms with different substrates are similar, in the micromolar order. Domain swapping of FatA and FatB indicates the N-terminus of the isoforms determines their substrate specificities[PMID 12061798]. For those plants which predominantly accumulate medium-chain length saturated fatty acids in seeds, they evolved with specialized FatB and/or FatA thioesterases[PMID 11337402]. For example, laurate (12:0) is the predominant seed oil in coconut. Correspondingly, the medium-chain specific acyl-ACP thioesterase activity was detected in coconut seeds.
